Protein modification > phosphorylation > protein serine/threonine phosphatase superfamily > PPP Fe-Zn-dependent phosphatase families > PPKL-class phosphatase (BSU/BSL)
Oryza sativa Japonica Group, MapMan bin assignment (MapMan store resource 541)

Identifier: 18.4.25.1.7
Parent bin: Protein modification > phosphorylation > protein serine/threonine phosphatase superfamily > PPP Fe-Zn-dependent phosphatase families

Genes assigned to this bin (3):
- LOC107277011 (serine/threonine-protein phosphatase BSL2 homolog)
- LOC4337785 (serine/threonine-protein phosphatase BSL1 homolog)
- LOC4352808 (serine/threonine-protein phosphatase BSL2 homolog)
